Organism: Lentilactobacillus kefiri. Proteins placed by automatic annotation (unreviewed entries).

Sub-pathway: UDP from UMP (UMPK route)
Step 1 of 1: UMP kinase (EC 2.7.4.22). Genes: pyrH (LKE01_00520, A0A511DQV2)
  UMP + ATP = UDP + ADP [RHEA:24400]

Sub-pathway: CTP from UDP
Step 2 of 2: CTP synthase (glutamine hydrolyzing) (EC 6.3.4.2). Genes: pyrG (LKE01_11900, A0A511DU63)
  UTP + L-glutamine + ATP + H2O = CTP + L-glutamate + ADP + phosphate + 2 H(+) [RHEA:26426]
  L-glutamine + H2O = L-glutamate + NH4(+) [RHEA:15889]
  UTP + NH4(+) + ATP = CTP + ADP + phosphate + 2 H(+) [RHEA:16597]

Pathway: CTP biosynthesis via de novo pathway (pyrimidine metabolism) in Lentilactobacillus kefiri.
